PpGpp biosynthesis in Mycobacterium fragae

Class: Purine metabolism. Proteins placed by automatic annotation (unreviewed entries).

Sub-pathway: ppGpp from GTP
Step 1 of 2: GTP diphosphokinase (EC 2.7.6.5). Genes: AWC06_07635 (A0A1X1V4P2)
  GTP + ATP = guanosine 3'-diphosphate 5'-triphosphate + AMP [RHEA:22088]
